Protoporphyrin-IX biosynthesis in Halovibrio variabilis

Class: Porphyrin-containing compound metabolism. Proteins placed by automatic annotation (unreviewed entries).

Sub-pathway: 5-aminolevulinate from L-glutamyl-tRNA(Glu)
Step 1 of 2: glutamyl-tRNA reductase (EC 1.2.1.70). Genes: hemA (HVA01_07980, A0A511UPT1)
  (S)-4-amino-5-oxopentanoate + tRNA(Glu) + NADP(+) = L-glutamyl-tRNA(Glu) + NADPH + H(+) [RHEA:12344]
Step 2 of 2: glutamate-1-semialdehyde 2,1-aminomutase (EC 5.4.3.8). Genes: hemL (HVA01_21260, A0A511UPH4)
  (S)-4-amino-5-oxopentanoate = 5-aminolevulinate [RHEA:14265]

Sub-pathway: coproporphyrinogen-III from 5-aminolevulinate
Step 1 of 4: porphobilinogen synthase (EC 4.2.1.24). Genes: hemB (HVA01_23460, A0A511UQ48)
  2 5-aminolevulinate = porphobilinogen + 2 H2O + H(+) [RHEA:24064]
Step 2 of 4: hydroxymethylbilane synthase (EC 2.5.1.61). Genes: hemC (HVA01_22230, A0A511UPR8)
  4 porphobilinogen + H2O = hydroxymethylbilane + 4 NH4(+) [RHEA:13185]
Step 3 of 4: uroporphyrinogen-III synthase (EC 4.2.1.75). Genes: hemD (HVA01_22220, A0A511UPP6)
  hydroxymethylbilane = uroporphyrinogen III + H2O [RHEA:18965]
Step 4 of 4: uroporphyrinogen decarboxylase (EC 4.1.1.37). Genes: hemE (HVA01_00250, A0A511UIG6)
  uroporphyrinogen III + 4 H(+) = coproporphyrinogen III + 4 CO2 [RHEA:19865]

Sub-pathway: protoporphyrinogen-IX from coproporphyrinogen-III (AdoMet route)
Step 1 of 1: coproporphyrinogen dehydrogenase (EC 1.3.98.3). Genes: hemN (HVA01_22880, A0A511UTX9)
  coproporphyrinogen III + 2 S-adenosyl-L-methionine = protoporphyrinogen IX + 2 5'-deoxyadenosine + 2 L-methionine + 2 CO2 [RHEA:15425]

Sub-pathway: protoporphyrinogen-IX from coproporphyrinogen-III (O2 route)
Step 1 of 1: coproporphyrinogen oxidase (EC 1.3.3.3). Genes: hemF (HVA01_16640, A0A511UQR6)
  coproporphyrinogen III + O2 + 2 H(+) = protoporphyrinogen IX + 2 CO2 + 2 H2O [RHEA:18257]

Sub-pathway: protoporphyrin-IX from protoporphyrinogen-IX
Step 1 of 1. Genes: HVA01_26040 (A0A511UTB3), HVA01_21280 (A0A511UTI1)
  protoporphyrinogen IX + 3 A = protoporphyrin IX + 3 AH2 [RHEA:62000]
